L-lysine biosynthesis via DAP pathway in Zhongshania aliphaticivorans

Class: Amino-acid biosynthesis. Proteins placed by automatic annotation (unreviewed entries).

Sub-pathway: (S)-tetrahydrodipicolinate from L-aspartate
Step 1 of 4: aspartate kinase (EC 2.7.2.4). Genes: IHBHHGIJ_01109 (A0A5S9MNP2)
  L-aspartate + ATP = 4-phospho-L-aspartate + ADP [RHEA:23776]
Step 2 of 4: aspartate-semialdehyde dehydrogenase (EC 1.2.1.11). Genes: asd (IHBHHGIJ_01416, A0A5S9NDS6)
  L-aspartate 4-semialdehyde + phosphate + NADP(+) = 4-phospho-L-aspartate + NADPH + H(+) [RHEA:24284]
Step 3 of 4: 4-hydroxy-tetrahydrodipicolinate synthase (EC 4.3.3.7). Genes: dapA_1 (IHBHHGIJ_00954, A0A5S9MTQ9)
  L-aspartate 4-semialdehyde + pyruvate = (2S,4S)-4-hydroxy-2,3,4,5-tetrahydrodipicolinate + H2O + H(+) [RHEA:34171]
Step 4 of 4: 4-hydroxy-tetrahydrodipicolinate reductase (EC 1.17.1.8). Genes: dapB (IHBHHGIJ_00321, A0A5S9N9Z8)
  (S)-2,3,4,5-tetrahydrodipicolinate + NAD(+) + H2O = (2S,4S)-4-hydroxy-2,3,4,5-tetrahydrodipicolinate + NADH + H(+) [RHEA:35323]
  (S)-2,3,4,5-tetrahydrodipicolinate + NADP(+) + H2O = (2S,4S)-4-hydroxy-2,3,4,5-tetrahydrodipicolinate + NADPH + H(+) [RHEA:35331]

Sub-pathway: LL-2,6-diaminopimelate from (S)-tetrahydrodipicolinate (succinylase route)
Step 1 of 3: 2,3,4,5-tetrahydropyridine-2,6-dicarboxylate N-succinyltransferase (EC 2.3.1.117). Genes: dapD (IHBHHGIJ_01049, A0A5S9MPU2)
  (S)-2,3,4,5-tetrahydrodipicolinate + succinyl-CoA + H2O = (S)-2-succinylamino-6-oxoheptanedioate + CoA [RHEA:17325]
Step 3 of 3: succinyl-diaminopimelate desuccinylase (EC 3.5.1.18). Genes: dapE (IHBHHGIJ_01026, A0A5S9MRY2)
  N-succinyl-(2S,6S)-2,6-diaminopimelate + H2O = (2S,6S)-2,6-diaminopimelate + succinate [RHEA:22608]

Sub-pathway: DL-2,6-diaminopimelate from LL-2,6-diaminopimelate
Step 1 of 1: diaminopimelate epimerase (EC 5.1.1.7). Genes: dapF (IHBHHGIJ_03484, A0A5S9Q9I9)
  (2S,6S)-2,6-diaminopimelate = meso-2,6-diaminopimelate [RHEA:15393]

Sub-pathway: L-lysine from DL-2,6-diaminopimelate
Step 1 of 1: diaminopimelate decarboxylase (EC 4.1.1.20). Genes: lysA (IHBHHGIJ_03485, A0A5S9Q891)
  meso-2,6-diaminopimelate + H(+) = L-lysine + CO2 [RHEA:15101]
